A KEGG organism pathway
Organism: Neurospora tetrasperma (Eukaryotes > Fungi > Ascomycetes > Sordariomycetes)
Genes are placed on KEGG's reference pathway by orthology. The organism may not use every step.

[Reaction sequence 1]
Step 1: D-Mannose => D-Mannose 6-phosphate. ATP + D-Mannose <=> ADP + D-Mannose 6-phosphate (R01326, EC 2.7.1.1). Catalysed by hexokinase: NEUTE1DRAFT_119084 (NEUTE1DRAFT119084), NEUTE1DRAFT_126829 (NEUTE1DRAFT126829), NEUTE1DRAFT_87040 (NEUTE1DRAFT87040).
Step 2: D-Mannose 6-phosphate <=> D-Mannose 1-phosphate (R01818, EC 5.4.2.8). Catalysed by phosphomannomutase: NEUTE1DRAFT_118568 (NEUTE1DRAFT118568).
Step 3: D-Mannose 1-phosphate => GDP-mannose. GTP + D-Mannose 1-phosphate <=> Diphosphate + GDP-mannose (R00885, EC 2.7.7.13). Catalysed by mannose-1-phosphate guanylyltransferase: NEUTE1DRAFT_118303 (NEUTE1DRAFT118303), NEUTE1DRAFT_88199 (NEUTE1DRAFT88199).

[Further reactions]
  D-Fructose 6-phosphate <=> D-Mannose 6-phosphate. D-Mannose 6-phosphate <=> D-Fructose 6-phosphate (R00772, EC 5.3.1.8). Catalysed by mannose-6-phosphate isomerase: NEUTE1DRAFT_119344 (NEUTE1DRAFT119344), NEUTE1DRAFT_67472 (NEUTE1DRAFT67472).
  D-Fructose => D-Fructose 6-phosphate. ATP + D-Fructose <=> ADP + D-Fructose 6-phosphate (R00760, EC 2.7.1.1). Catalysed by hexokinase: NEUTE1DRAFT_119084, NEUTE1DRAFT_126829, NEUTE1DRAFT_87040.
  D-Fructose 6-phosphate => D-Fructose 1,6-bisphosphate. ATP + D-Fructose 6-phosphate <=> ADP + D-Fructose 1,6-bisphosphate (R00756, EC 2.7.1.11). Catalysed by 6-phosphofructokinase 1: NEUTE1DRAFT_52541 (NEUTE1DRAFT52541).
  D-Fructose 1,6-bisphosphate => D-Fructose 6-phosphate. D-Fructose 1,6-bisphosphate + H2O <=> D-Fructose 6-phosphate + Orthophosphate (R00762, EC 3.1.3.11). Catalysed by fructose-1,6-bisphosphatase I: NEUTE1DRAFT_87200 (NEUTE1DRAFT87200).
  D-Fructose 1,6-bisphosphate <=> D-Glyceraldehyde 3-phosphate. D-Fructose 1,6-bisphosphate <=> Glycerone phosphate + D-Glyceraldehyde 3-phosphate (R01068, EC 4.1.2.13). Catalysed by fructose-bisphosphate aldolase, class II: NEUTE1DRAFT_116181 (NEUTE1DRAFT116181), NEUTE1DRAFT_121215 (NEUTE1DRAFT121215).
  D-Glyceraldehyde 3-phosphate <=> Glycerone phosphate (R01015, EC 5.3.1.1). Catalysed by triosephosphate isomerase (TIM): NEUTE1DRAFT_117133 (NEUTE1DRAFT117133), NEUTE1DRAFT_136470 (NEUTE1DRAFT136470).
  D-Fructose 6-phosphate => beta-D-Fructose 2,6-bisphosphate. ATP + D-Fructose 6-phosphate <=> ADP + beta-D-Fructose 2,6-bisphosphate (R13202, EC 2.7.1.105). Catalysed by 6-phosphofructo-2-kinase: NEUTE1DRAFT_101799 (NEUTE1DRAFT101799).
  beta-D-Fructose 2,6-bisphosphate => D-Fructose 6-phosphate. beta-D-Fructose 2,6-bisphosphate + H2O <=> D-Fructose 6-phosphate + Orthophosphate (R00763, EC 3.1.3.46). Catalysed by 6-phosphofructo-2-kinase / fructose-2,6-biphosphatase 2: NEUTE1DRAFT_83096 (NEUTE1DRAFT83096); 6-phosphofructo-2-kinase / fructose-2,6-biphosphatase 4: NEUTE1DRAFT_57811 (NEUTE1DRAFT57811).
  D-Fructose => D-Fructose 1-phosphate. ATP + D-Fructose <=> ADP + D-Fructose 1-phosphate (R00866, EC 2.7.1.3). Catalysed by ketohexokinase: NEUTE1DRAFT_144445 (NEUTE1DRAFT144445).
  D-Fructose 1-phosphate <=> Glycerone phosphate + D-Glyceraldehyde (R02568, EC 4.1.2.13). Catalysed by fructose-bisphosphate aldolase, class II: NEUTE1DRAFT_116181, NEUTE1DRAFT_121215.
  D-Glyceraldehyde => D-Glyceraldehyde 3-phosphate. ATP + D-Glyceraldehyde <=> ADP + D-Glyceraldehyde 3-phosphate (R01059, EC 2.7.1.28). Catalysed by triose/dihydroxyacetone kinase / FAD-AMP lyase (cyclizing): NEUTE1DRAFT_121216 (NEUTE1DRAFT121216), NEUTE1DRAFT_58250 (NEUTE1DRAFT58250).
  1,4-beta-D-Mannan => D-Mannose. 1,4-beta-D-Mannan + (n-1) H2O <=> n D-Mannose (R01332, EC 3.2.1.78). Catalysed by mannan endo-1,4-beta-mannosidase: NEUTE1DRAFT_64492 (NEUTE1DRAFT64492).
  GDP-mannose => 2-(alpha-D-Mannosyl)-3-phosphoglycerate. GDP-mannose + 3-Phospho-D-glycerate <=> GDP + 2-(alpha-D-Mannosyl)-3-phosphoglycerate (R05768, EC 2.4.1.217). Catalysed by mannosyl-3-phosphoglycerate synthase: NEUTE1DRAFT_100267 (NEUTE1DRAFT100267).
  L-Rhamnofuranose => L-Rhamnono-1,4-lactone. L-Rhamnofuranose + NAD+ <=> L-Rhamnono-1,4-lactone + NADH + H+ (R03942, EC 1.1.1.173). Catalysed by L-rhamnose 1-dehydrogenase: NEUTE1DRAFT_102514 (NEUTE1DRAFT102514).
  L-Rhamnono-1,4-lactone => L-Rhamnonate. L-Rhamnono-1,4-lactone + H2O <=> L-Rhamnonate (R03772, EC 3.1.1.65). Catalysed by L-rhamnono-1,4-lactonase: NEUTE1DRAFT_120316 (NEUTE1DRAFT120316).
  L-Rhamnonate => 2-Dehydro-3-deoxy-L-rhamnonate. L-Rhamnonate <=> 2-Dehydro-3-deoxy-L-rhamnonate + H2O (R03774, EC 4.2.1.90). Catalysed by L-rhamnonate dehydratase: NEUTE1DRAFT_47587 (NEUTE1DRAFT47587).
  2-Dehydro-3-deoxy-L-rhamnonate => (S)-Lactaldehyde. 2-Dehydro-3-deoxy-L-rhamnonate <=> (S)-Lactaldehyde + Pyruvate (R02261, EC 4.1.2.53). Catalysed by 2-keto-3-deoxy-L-rhamnonate aldolase: NEUTE1DRAFT_69855 (NEUTE1DRAFT69855).
  ADP-mannose => D-Mannose 1-phosphate. ADP-mannose + H2O <=> AMP + D-Mannose 1-phosphate (R02677, EC 3.6.1.21). Catalysed by ADP-sugar diphosphatase: NEUTE1DRAFT_74174 (NEUTE1DRAFT74174).
  D-Sorbitol <=> D-Fructose. D-Sorbitol + NAD+ <=> D-Fructose + NADH + H+ (R00875, EC 1.1.1.14). Catalysed by L-iditol 2-dehydrogenase: NEUTE1DRAFT_121519 (NEUTE1DRAFT121519), NEUTE1DRAFT_133717 (NEUTE1DRAFT133717).
  D-Allose 6-phosphate <=> D-Allulose 6-phosphate (R09030, EC 5.3.1.6). Catalysed by ribose 5-phosphate isomerase B: NEUTE1DRAFT_99573 (NEUTE1DRAFT99573).
  L-Sorbose => D-Sorbitol. D-Sorbitol + NADP+ <=> L-Sorbose + NADPH + H+ (R07346, EC 1.1.1.289). Catalysed by sorbose reductase: NEUTE1DRAFT_117650 (NEUTE1DRAFT117650).
  L-Rhamnose => L-Rhamnono-1,4-lactone. L-Rhamnose + NADP+ <=> L-Rhamnono-1,4-lactone + NADPH + H+ (R10788, EC 1.1.1.377, 1.1.1.378). Catalysed by L-rhamnose 1-dehydrogenase: NEUTE1DRAFT_102514.
  L-Rhamnose => L-Rhamnono-1,4-lactone. L-Rhamnose + NAD+ <=> L-Rhamnono-1,4-lactone + NADH + H+ (R10995, EC 1.1.1.378). Catalysed by L-rhamnose 1-dehydrogenase: NEUTE1DRAFT_102514.
  D-Mannitol 1-phosphate <=> D-Fructose 6-phosphate. D-Mannitol 1-phosphate + NAD+ <=> D-Fructose 6-phosphate + NADH + H+ (R00758, EC 1.1.1.17). Catalysed by mannitol-1-phosphate 5-dehydrogenase: NEUTE1DRAFT_116588 (NEUTE1DRAFT116588).
  Mannitol <=> D-Fructose. Mannitol + NADP+ <=> D-Fructose + NADPH + H+ (R00870, EC 1.1.1.138). Catalysed by mannitol 2-dehydrogenase (NADP+): NEUTE1DRAFT_117650.

This pathway is Fructose and mannose metabolism - Neurospora tetrasperma.
KEGG pathway nte00051
Class: Metabolism > Carbohydrate metabolism

[Modules complete in this genome]
  GDP-Man biosynthesis, Man => GDP-Man (M01015)
  GDP-Man biosynthesis, Fru-6P => GDP-Man (M01000)
